Steroid biosynthesis in gamma proteobacterium HdN1
Subsystem of Path2Models BMID000000141750, a genome-scale metabolic model of gamma proteobacterium HdN1. It holds 18 reactions and 3 genes.
The model assigns no subsystems; reactions are grouped by the KEGG pathway of their KEGG reaction, so a group may be only a fragment of its pathway. Arrows are two-way because the pipeline did not curate directions.

1. S-adenosyl-L-methionine:24-methylenelophenol C-methyltransferase (MNXR7125_i), EC 2.1.1.143
   H(+) + S-adenosyl-L-homocysteine + (Z)-24-ethylidenelophenol <-> S-adenosyl-L-methionine + 24-methylidenelophenol  (intracellular)
   KEGG R05776

2. R07484 (MNXR17335_i), EC 5.3.3.5
   24-methylidenelophenol <-> 4α-methyl-5α-ergosta-8,24-dien-3β-ol  (intracellular)
   KEGG R07484

3. R07483 (MNXR34688_i), EC 1.3.1.70
   H(+) + NADPH + 4α-methyl-5α-ergosta-8,14,24(28)-trien-3β-ol <-> NADP(+) + 4α-methyl-5α-ergosta-8,24-dien-3β-ol  (intracellular)
   KEGG R07483

4. sterol,NADPH:oxygen oxidoreductase (14-methyl cleaving) (MNXR33163_i), EC 1.14.13.70
   4 H2O + formate + 3 NADP(+) + 4α-methyl-5α-ergosta-8,14,24(28)-trien-3β-ol <-> 2 H(+) + obtusifoliol + 3 dioxygen + 3 NADPH  (intracellular)
   Genes: HDN1F_11100 or MetaCyc_GIWA_1141_MONOMER
   KEGG R05731

5. Cycloeucalenol lyase (cyclopropane-decyclizing) (MNXR6763_i), EC 5.5.1.9
   cycloeucalenol <-> obtusifoliol  (intracellular)
   Genes: MetaCyc_GIWA_1143_MONOMER
   KEGG R03775

6. Lanosterol,NADPH:oxygen oxidoreductase (14-methyl cleaving) (MNXR3255_i), EC 1.14.13.70
   2 H(+) + 3 dioxygen + lanosterol + 3 NADPH <-> 4,4-dimethyl-5alpha-cholesta-8,14,24-trien-3beta-ol + 4 H2O + formate + 3 NADP(+)  (intracellular)
   Genes: HDN1F_11100
   KEGG R05640

7. 4,4-dimethyl-5a-cholesta-8,24-dien-3b-ol:NADP+ D14-oxidoreductase (MNXR1000_i), EC 1.3.1.70
   H(+) + 4,4-dimethyl-5alpha-cholesta-8,14,24-trien-3beta-ol + NADPH <-> NADP(+) + 14-demethyllanosterol  (intracellular)
   KEGG R05639

8. 5alpha-cholest-7-en-3beta-ol, NADPH:oxygen 5-oxidoreductase (MNXR3339_i), EC 1.14.21.6, 1.3.3.2
   2 H2O + NADP(+) + cholesta-5,7-dien-3beta-ol <-> H(+) + dioxygen + NADPH + 5alpha-cholest-7-en-3beta-ol  (intracellular)
   KEGG R07215

9. 5alpha-Cholest-7-en-3beta-ol delta7-delta8-isomerase (MNXR1852_i), EC 5.3.3.5
   5alpha-cholest-8-en-3beta-ol <-> 5alpha-cholest-7-en-3beta-ol  (intracellular)
   KEGG R03353

10. lanosterol D24-reductase (MNXR6046_i), EC 1.3.1.72
   H(+) + NADPH + 5alpha-cholesta-7,24-dien-3beta-ol <-> NADP(+) + 5alpha-cholest-7-en-3beta-ol  (intracellular)
   KEGG R05703

11. Cholesterol:NADP+ delta7-oxidoreductase (MNXR1552_i), EC 1.3.1.21
   H(+) + NADPH + cholesta-5,7-dien-3beta-ol <-> cholesterol + NADP(+)  (intracellular)
   KEGG R01456

12. cholesterol:NADP+ Delta24-oxidoreductase (MNXR5471_i), EC 1.3.1.72
   H(+) + NADPH + desmosterol <-> cholesterol + NADP(+)  (intracellular)
   KEGG R01457

13. 4alpha-methylzymosterol:NADP+ 3-oxidoreductase (MNXR56252_i), EC 1.1.1.270
   H(+) + 3-dehydro-4-methylzymosterol + NADPH <-> 4alpha-methylzymosterol + NADP(+)  (intracellular)
   KEGG R07495

14. R07494 (MNXR60423_i), EC 1.1.1.170
   CO(2) + 3-dehydro-4-methylzymosterol + NADPH <-> 4α-carboxy-4β-methyl-5α-cholesta-8,24-dien-3β-ol + NADP(+)  (intracellular)
   KEGG R07494

15. R07481 (MNXR17333_i), EC 2.1.1.41
   H(+) + S-adenosyl-L-homocysteine + 24-methylenecycloartanol <-> cycloartenol + S-adenosyl-L-methionine  (intracellular)
   KEGG R07481

16. (S)-2,3-Epoxysqualene mutase (cyclizing, cycloartenol-forming) (MNXR6717_i), EC 5.4.99.8
   (S)-2,3-epoxysqualene <-> cycloartenol  (intracellular)
   KEGG R03200

17. R07486 (MNXR17337_i), EC 1.14.21.6, 1.3.3.-
   2 H(+) + 5-dehydroavenasterol <-> avenasterol  (intracellular)
   KEGG R07486

18. delta8,24-Cholestadien-3beta-ol delta7-delta8-isomerase (MNXR1851_i), EC 1.1.1.53, 5.3.3.1, 5.3.3.5
   5alpha-cholesta-7,24-dien-3beta-ol <-> zymosterol  (intracellular)
   KEGG R04804

Genes: HDN1F_11100, MetaCyc_GIWA_1141_MONOMER, MetaCyc_GIWA_1143_MONOMER